A/V-type ATP synthase in Anaerotignum propionicum DSM 1682 X2

Genome GCF_001561955.1 (Clostridia); 7 of 8 orthologous groups present.

- NtpA, Archaeal/vacuolar-type H+-ATPase catalytic subunit A/Vma1 (COG1155; EC 7.1.2.2): CPRO_RS03570 (WP_066047925.1, 591 aa)
- NtpB, Archaeal/vacuolar-type H+-ATPase subunit B/Vma2 (COG1156; EC 7.1.2.2): CPRO_RS03575 (WP_066047927.1, 458 aa)
- NtpI, Archaeal/vacuolar-type H+-ATPase subunit I/STV1 (COG1269; EC 7.1.2.2): CPRO_RS03545 (WP_066047915.1, 664 aa)
- NtpE, Archaeal/vacuolar-type H+-ATPase subunit E/Vma4 (COG1390; EC 7.1.2.2): CPRO_RS03555 (WP_066047917.1, 186 aa)
- NtpD, Archaeal/vacuolar-type H+-ATPase subunit D/Vma8 (COG1394; EC 7.1.2.2): CPRO_RS03580 (WP_066047931.1, 226 aa)
- NtpF, Archaeal/vacuolar-type H+-ATPase subunit F/Vma7 (COG1436; EC 7.1.2.2): CPRO_RS03565 (WP_066047923.1, 105 aa)
- NtpC, Archaeal/vacuolar-type H+-ATPase subunit C/Vma6 (COG1527; EC 7.1.2.2): CPRO_RS03560 (WP_066047921.1, 325 aa)
Not found in this genome: NtpH (COG2811)
